pyrimidine salvage pathway

Organism: Zea mays CML228
Source: MaizeGDB_E2P2_CML228 E2P2 pathway table (computationally predicted pathway/genome database)

Identifier: PWYQT-4445
Pathway class: Pyrimidine Nucleotide Biosynthesis
Linked pathways: 5-phospho-α-D-ribose 1-diphosphate -> PRPP biosynthesis; UMP -> UMP biosynthesis I

Summary (from the reference record of this pathway):
General background: Pyrimidine nucleotide are essential compounds required in a plethora of metabolic events that ensure normal growth, development and reproduction of plants [PMID 16669783]. As true for the nucleotides fabricated in the superpathway of purine nucleotides de novo biosynthesis I pyrimidines are produced in a energy consuming biosynthetic pathway (see UMP biosynthesis), hence plants have developed ways to recycle nucleosides and components in metabolic low-cost pathways such as in the pyrimidine salvage pathway (this pathway). It appears that a tight correlation exists in plants which connects pyrimidine de novo biosynthesis and salvage pathway in a coordinately regulated manner [PMID 15820655]. When cells are at rest the demand for nucleotides can be generally satisfied by reusing preformed nucleosides and bases through the corresponding salvage pathways. It has also been reported that in time of high requisition such as germination, pollen tube growth, flowering, and seed set the salvage pathway appears to be the preferred source for nucleotide production during the first few hours which only later on switches over to the de novo biosynthesis of pyrimidine nucleotides [PMID 14977572]. About the pathway: Uridine 5'-monophosphate (UMP) is the end product of the de novo biosynthesis. UMP can be recycled via two compounds involved in pyrimidine metabolism, i.e. the base uracil and the nucleoside uridine. Uracil is the only base that can be directly reused whereas pyrimidine nucleosides such as uridine and cytidine are restored to their corresponding nucleotides UMP and CMP, respectively [PMID 5075284]. The only enzyme that has been functionally characterized in the Arabidopsis pathway is the bi-functional uridine kinase/ uracil phosphoribosyltransferase (AtUK/UPRT1). The uridine kinase activity was found in the N-terminal region of the gene whereas the uracil phosphoribosyltransferase activity was located in the C-terminal region. The molecular function of UK, i.e. catalyzing the formation of uridine 5'-monophosphate (UMP) from uridine and adenine 5'-triphosphate (ATP) and UPRT, i.e. catalyzing the formation of UMP from uracil and phosphoribosyl-α-1-pyrophosphate (PRPP), respectively was confirmed in mutants and double mutants of E. coli [PMID 17143579]. It has been shown that certain enzymes involved in salvage pathways e.g. uracil phosphoribosyltransferase (UPRT) exist in small gene families in plants with the isoforms being differentially expressed either in the cytosol or plastids [PMID 15806101] [PMID 14593172]. The two other enzymes of the Arabidopsis pyrimidine salvage pathway, i.e. the pyrimidin specific 5'-nucleotidase (EC 3.1.3.5) and the uridine nucleosidase (EC 3.2.2.3) have not yet been cloned and remain to be characterized.

Reaction steps:
1. uridine + H2O => D-ribofuranose + uracil (EC 3.2.2.3; URIDINE-NUCLEOSIDASE-RXN)
   enzyme: uridine nucleosidase, encoded by Zm00022ab039790, Zm00022ab177920, Zm00022ab244390
   follows step 3
2. 5-phospho-α-D-ribose 1-diphosphate + uracil => diphosphate + UMP (EC 2.4.2.9; URACIL-PRIBOSYLTRANS-RXN)
   enzyme: uracil phosphoribosyltransferase, encoded by Zm00022ab037050, Zm00022ab103250, Zm00022ab212650, Zm00022ab232490, Zm00022ab294360, Zm00022ab418440, Zm00022ab453430
3. UMP + H2O => uridine + phosphate (EC 3.1.3.5; RXNQT-4150)
   enzyme: 5'-nucleotidase, encoded by Zm00022ab059610, Zm00022ab156740, Zm00022ab220980, Zm00022ab308140, Zm00022ab319150, Zm00022ab339810, Zm00022ab367640
   follows step 4
4. uridine + GTP => H+ + UMP + GDP (EC 2.7.1.48; URKI-RXN)
   enzyme: uridine/cytidine kinase, encoded by Zm00022ab037050, Zm00022ab103250, Zm00022ab136880, Zm00022ab212650, Zm00022ab232490, Zm00022ab256140, Zm00022ab426980, Zm00022ab427000, Zm00022ab453430

Genes (21): Zm00022ab039790, Zm00022ab177920, Zm00022ab244390, Zm00022ab037050, Zm00022ab103250, Zm00022ab212650, Zm00022ab232490, Zm00022ab294360, Zm00022ab418440, Zm00022ab453430, Zm00022ab059610, Zm00022ab156740, Zm00022ab220980, Zm00022ab308140, Zm00022ab319150, Zm00022ab339810, Zm00022ab367640, Zm00022ab136880, Zm00022ab256140, Zm00022ab426980, Zm00022ab427000
